AMP biosynthesis via de novo pathway in Pseudooceanicola batsensis HTCC2597

Class: Purine metabolism. Proteins placed by automatic annotation (unreviewed entries).

Sub-pathway: AMP from IMP
Step 1 of 2: adenylosuccinate synthase (EC 6.3.4.4). Genes: purA (OB2597_00730, A3U1W3)
  IMP + L-aspartate + GTP = N(6)-(1,2-dicarboxyethyl)-AMP + GDP + phosphate + 2 H(+) [RHEA:15753]
Step 2 of 2: adenylosuccinate lyase (EC 4.3.2.2). Genes: OB2597_04108 (A3U2L8)
  N(6)-(1,2-dicarboxyethyl)-AMP = fumarate + AMP [RHEA:16853]
  (2S)-2-[5-amino-1-(5-phospho-beta-D-ribosyl)imidazole-4-carboxamido]succinate = 5-amino-1-(5-phospho-beta-D-ribosyl)imidazole-4-carboxamide + fumarate [RHEA:23920]
